A KEGG organism pathway
Organism: Anaerosinus gibii (Prokaryotes > Bacteria > other Bacillota > Anaerosinus)
Derived from the reference map by orthology, which does not show that the pathway is active here.
Only part of this genome's gene assignments is listed here.

## Reactions
- D-Glucose 1-phosphate => UDP-glucose. UTP + D-Glucose 1-phosphate <=> Diphosphate + UDP-glucose (R00289, EC 2.7.7.9). Catalysed by UTP--glucose-1-phosphate uridylyltransferase: galU (P3F81_01905).
- D-Ribulose 5-phosphate <=> D-Xylulose 5-phosphate (R01529, EC 5.1.3.1). Catalysed by ribulose-phosphate 3-epimerase: rpe (P3F81_06405).
- D-Ribulose 1-phosphate <=> Glycerone phosphate + Glycolaldehyde (R12696, EC 4.1.2.17). Catalysed by L-fuculose-phosphate aldolase: P3F81_01240, P3F81_10610.

The pathway described above: Pentose and glucuronate interconversions - Anaerosinus gibii
KEGG pathway sgbi00040
Class: Metabolism > Carbohydrate metabolism
